Phytohormone action > strigolactone > biosynthesis > monooxygenase (MAX1)
Sequoiadendron giganteum, MapMan bin assignment (PLAZA 5.0)

Identifier: 11.9.1.4
Parent bin: Phytohormone action > strigolactone > biosynthesis

Genes assigned to this bin (2):
- SEGI_07489
- SEGI_39079
